MapMan bin: Lipid metabolism > lipid degradation > phospholipase activities > phospholipase A2 activities > phospholipase A2 (pPLA2-I)
Species: Magnolia biondii
Database: MapMan bin assignment (PLAZA 5.0)
Identifier: 5.7.2.2.2
Parent bin: Lipid metabolism > lipid degradation > phospholipase activities > phospholipase A2 activities

Genes assigned to this bin (1):
- MBI02_g28339_MAGBIO
